UDP-N-acetyl-alpha-D-glucosamine biosynthesis in Campylobacter portucalensis

Class: Nucleotide-sugar biosynthesis. Proteins placed by automatic annotation (unreviewed entries).

Sub-pathway: UDP-N-acetyl-alpha-D-glucosamine from N-acetyl-alpha-D-glucosamine 1-phosphate
Step 1 of 1: UDP-N-acetylglucosamine diphosphorylase (EC 2.7.7.23); glucosamine-1-phosphate N-acetyltransferase (EC 2.3.1.157). Genes: glmU (F1B92_07795, A0A6L5WN14)
  N-acetyl-alpha-D-glucosamine 1-phosphate + UTP + H(+) = UDP-N-acetyl-alpha-D-glucosamine + diphosphate [RHEA:13509]
  alpha-D-glucosamine 1-phosphate + acetyl-CoA = N-acetyl-alpha-D-glucosamine 1-phosphate + CoA + H(+) [RHEA:13725]
